Organism: Davidia involucrata
Source: MapMan bin assignment (PLAZA 5.0)

Genes assigned to this bin (18):
Dinv07719 Dinv08564 Dinv14111 Dinv27597 Dinv29243 Dinv31220 Dinv31221 Dinv31222 Dinv31223 Dinv31877 Dinv32490 Dinv33920 Dinv34861 Dinv35228 Dinv40100 Dinv40125 Dinv41935 Dinv43822

MapMan bin: Protein homeostasis > ubiquitin-proteasome system > ubiquitin-fold protein conjugation > Cullin-based ubiquitylation complexes > SKP1-CUL1-FBX (SCF) E3 ubiquitin ligase complexes > target protein binding component SKP1/ASK1
Identifier: 19.2.2.8.1.2
Parent bin: Protein homeostasis > ubiquitin-proteasome system > ubiquitin-fold protein conjugation > Cullin-based ubiquitylation complexes > SKP1-CUL1-FBX (SCF) E3 ubiquitin ligase complexes
